AGORA2 Helicobacter pylori 26695: Fructose and mannose metabolism
Organism: Helicobacter pylori 26695
5 reactions and 4 genes.
Reactions are grouped by the subsystem they have in other AGORA2 strains.

- D-Fructose 1-phosphate <-> Dihydroxyacetone phosphate + D-Glyceraldehyde in the cytoplasm. D-Fructose 1-Phosphate D-Glyceraldehyde-3-Phosphate-Lyase (EC 4.1.2.13), encoded by 85962.8.peg.186. Rhea 30854; KEGG R02568; MetaNetX MNXR99460.
- GDP + H+ + D-Mannose 1-phosphate -> GDP-alpha-D-mannose(2-) + phosphate in the cytoplasm. Mannose-1-Phosphate Guanylyltransferase (GDP) (EC 2.7.7.22), encoded by 85962.8.peg.44. Rhea 12908; KEGG R00883; MetaNetX MNXR101376.
- GDP-alpha-D-mannose(2-) -> GDP-4-dehydro-6-deoxy-alpha-D-mannose(2-) + H2O in the cytoplasm. GDP-D-Mannose Dehydratase (EC 4.2.1.47), encoded by 85962.8.peg.45. Rhea 23823; KEGG R00888; MetaNetX MNXR100377.
- D-Mannose 1-phosphate <-> D-Mannose 6-phosphate in the cytoplasm. Phosphomannomutase (EC 5.4.2.8), encoded by 85962.8.peg.1334. Rhea 11143; KEGG R01818; MetaNetX MNXR101729.
- D-Mannose 6-phosphate <-> D-Fructose 6-phosphate in the cytoplasm. Mannose-6-Phosphate Isomerase (EC 5.3.1.8), encoded by 85962.8.peg.44. KEGG R01819; MetaNetX MNXR101382.